Pathway: Selenocompound metabolism - Struthio camelus australis (South African ostrich)
KEGG pathway scam00450
Organism: Struthio camelus australis (South African ostrich) (Eukaryotes > Animals > Birds > Palaeognathae)
Derived from the reference map by orthology, which does not show that the pathway is active here.
Class: Metabolism > Metabolism of other amino acids

[Reactions]
  L-Selenocysteine => L-Alanine + Hydrogen selenide. L-Selenocysteine + Reduced acceptor <=> Hydrogen selenide + L-Alanine + Acceptor (R03599, EC 4.4.1.16). Catalysed by selenocysteine lyase: SCLY (104154197).
  Hydrogen selenide => Selenophosphoric acid. ATP + Hydrogen selenide + H2O <=> AMP + Selenophosphoric acid + Orthophosphate (R03595, EC 2.7.9.3). Catalysed by selenide, water dikinase: SEPHS1 (104147671).
  O-Phosphoseryl-tRNA(Sec) + Selenophosphoric acid => L-Selenocysteinyl-tRNA(Sec). O-Phosphoseryl-tRNA(Sec) + Selenophosphoric acid + H2O <=> L-Selenocysteinyl-tRNA(Sec) + 2 Orthophosphate (R08224, EC 2.9.1.2). Catalysed by O-phospho-L-seryl-tRNASec:L-selenocysteinyl-tRNA synthase: SEPSECS (104143117).
  Selenate => Adenylyl selenate. ATP + Selenate <=> Diphosphate + Adenylyl selenate (R04929, EC 2.7.7.4). Catalysed by 3'-phosphoadenosine 5'-phosphosulfate synthase: PAPSS2 (104144896), PAPSS1 (104153465).
  Se-Methyl-L-selenocysteine => Methaneselenol. Se-Methyl-L-selenocysteine + H2O <=> Pyruvate + Ammonia + Methaneselenol (R09366, EC 4.4.1.1, 4.4.1.13). Catalysed by kynurenine---oxoglutarate transaminase / cysteine-S-conjugate beta-lyase / glutamine---phenylpyruvate transaminase: CCBL1 (104150683), CCBL2 (104149083); cystathionine gamma-lyase: CTH (104153297).
  Se-Methyl-L-selenocysteine => Methylselenopyruvate. Se-Methyl-L-selenocysteine + 4-Methylthio-2-oxobutanoic acid <=> Methylselenopyruvate + L-Methionine (R09373, EC 2.6.1.-). Catalysed by kynurenine---oxoglutarate transaminase / cysteine-S-conjugate beta-lyase / glutamine---phenylpyruvate transaminase: CCBL1, CCBL2.
  L-Selenocystathionine => Selenohomocysteine. L-Selenocystathionine + H2O <=> Selenohomocysteine + Ammonia + Pyruvate (R04941, EC 4.4.1.13). Catalysed by kynurenine---oxoglutarate transaminase / cysteine-S-conjugate beta-lyase / glutamine---phenylpyruvate transaminase: CCBL1, CCBL2.
  Selenohomocysteine => L-Selenomethionine. Selenohomocysteine + 5-Methyltetrahydropteroyltri-L-glutamate <=> L-Selenomethionine + Tetrahydropteroyltri-L-glutamate (R09365, EC 2.1.1.13). Catalysed by 5-methyltetrahydrofolate--homocysteine methyltransferase: MTR (104153895).
  L-Selenomethionine => Methaneselenol. L-Selenomethionine + H2O <=> Methaneselenol + Ammonia + 2-Oxobutanoate (R04770, EC 4.4.1.1). Catalysed by cystathionine gamma-lyase: CTH.
  L-Selenomethionine => Selenomethionyl-tRNA(Met). ATP + L-Selenomethionine + tRNA(Met) <=> AMP + Diphosphate + Selenomethionyl-tRNA(Met) (R04773, EC 6.1.1.10). Catalysed by methionyl-tRNA synthetase: MARS2 (104142875), MARS (104144390).
  Selenite => Hydrogen selenide. Hydrogen selenide + 3 NADP+ + 3 H2O <=> Selenite + 3 NADPH + 5 H+ (R03596, EC 1.8.1.9). Catalysed by thioredoxin reductase (NADPH): TXNRD1 (104147403), TXNRD3 (104140506), TXNRD2 (104138858).
  L-Seryl-tRNA(Sec) => O-Phosphoseryl-tRNA(Sec). L-Seryl-tRNA(Sec) + ATP <=> O-Phosphoseryl-tRNA(Sec) + ADP (R08223, EC 2.7.1.164). Catalysed by O-phosphoseryl-tRNA(Sec) kinase: PSTK (104141337).
  Methylselenic acid => Methaneselenol. 2 NADPH + 2 H+ + Methylselenic acid <=> 2 NADP+ + 2 H2O + Methaneselenol (R09372, EC 1.8.1.9). Catalysed by thioredoxin reductase (NADPH): TXNRD1, TXNRD3, TXNRD2.
